GDP-alpha-D-mannose biosynthesis in Pseudomonas vancouverensis

Class: Nucleotide-sugar biosynthesis. Proteins placed by automatic annotation (unreviewed entries).

Sub-pathway: GDP-alpha-D-mannose from alpha-D-mannose 1-phosphate (GTP route)
Step 1 of 1: mannose-1-phosphate guanylyltransferase (EC 2.7.7.13); mannose-6-phosphate isomerase (EC 5.3.1.8). Genes: EIY72_24195 (A0A1H2M2E7), EIY72_13455 (A0A1H2MGM2)
  alpha-D-mannose 1-phosphate + GTP + H(+) = GDP-alpha-D-mannose + diphosphate [RHEA:15229]
  D-mannose 6-phosphate = D-fructose 6-phosphate [RHEA:12356]
